# Fluorobenzoate degradation - Actinomadura madurae
KEGG pathway amaz00364
Organism: Actinomadura madurae (Prokaryotes > Bacteria > Actinomycetota > Actinomadura)
The steps and any description are KEGG's general ones. This genome's genes are matched to them by orthology.
Class: Metabolism > Xenobiotics biodegradation and metabolism

Reactions
  2-Bromomaleylacetate => 2-Maleylacetate. 2-Bromomaleylacetate + NADH + H+ <=> 2-Maleylacetate + NAD+ + Bromide (R07781, EC 1.3.1.32). Catalysed by maleylacetate reductase: LUW76_21570.
  5-Fluoromuconolactone => 2-Maleylacetate. 5-Fluoromuconolactone + H2O <=> 2-Maleylacetate + Hydrofluoric acid (R08120, EC 3.1.1.45). Catalysed by carboxymethylenebutenolidase: LUW76_01210, LUW76_07375, LUW76_19840.
  3-Fluoro-cis,cis-muconate <=> 4-Fluoromuconolactone (R08116, EC 5.5.1.1). Catalysed by muconate cycloisomerase: LUW76_35925, LUW76_36165.
  4-Fluoromuconolactone => 2-Maleylacetate. 4-Fluoromuconolactone + H2O <=> 2-Maleylacetate + Hydrofluoric acid (R08121, EC 3.1.1.45). Catalysed by carboxymethylenebutenolidase: LUW76_01210, LUW76_07375, LUW76_19840.
